A KEGG organism pathway
Organism: Physeter macrocephalus (sperm whale) (Eukaryotes > Animals > Mammals > Artiodactyla)
Projected from a reference pathway through KEGG orthologs, so not all of it need apply to this organism.

Reactions
  OPC8-CoA => trans-2-Enoyl-OPC8-CoA. OPC8-CoA + FAD <=> trans-2-Enoyl-OPC8-CoA + FADH2 (R07888, EC 1.3.3.6). Catalysed by acyl-CoA oxidase: ACOX3 (102982781), ACOX1 (102988733).
  3-Oxo-OPC8-CoA => OPC6-CoA. OPC6-CoA + Acetyl-CoA <=> CoA + 3-Oxo-OPC8-CoA (R07891, EC 2.3.1.16). Catalysed by acetyl-CoA acyltransferase 1: ACAA1 (102974484).
  OPC6-CoA => trans-2-Enoyl-OPC6-CoA. OPC6-CoA + FAD <=> trans-2-Enoyl-OPC6-CoA + FADH2 (R07892, EC 1.3.3.6). Catalysed by acyl-CoA oxidase: ACOX3, ACOX1.
  3-Oxo-OPC6-CoA => OPC4-CoA. OPC4-CoA + Acetyl-CoA <=> CoA + 3-Oxo-OPC6-CoA (R07895, EC 2.3.1.16). Catalysed by acetyl-CoA acyltransferase 1: ACAA1.
  OPC4-CoA => trans-2-Enoyl-OPC4-CoA. OPC4-CoA + FAD <=> trans-2-Enoyl-OPC4-CoA + FADH2 (R07896, EC 1.3.3.6). Catalysed by acyl-CoA oxidase: ACOX3, ACOX1.
  3-Oxo-OPC4-CoA => (+)-7-Isojasmonic acid CoA. (+)-7-Isojasmonic acid CoA + Acetyl-CoA <=> CoA + 3-Oxo-OPC4-CoA (R07899, EC 2.3.1.16). Catalysed by acetyl-CoA acyltransferase 1: ACAA1.
  (9Z,12Z,15Z)-Octadecatrienoic acid => Stearidonic acid. (9Z,12Z,15Z)-Octadecatrienoic acid + Reduced acceptor + Oxygen <=> Stearidonic acid + Acceptor + 2 H2O (R07861, EC 1.14.19.-). Catalysed by acyl-CoA 6-desaturase (Delta-6 desaturase): 114487991.
  Phosphatidylcholine => (9Z,12Z,15Z)-Octadecatrienoic acid. Phosphatidylcholine + H2O <=> 1-Acyl-sn-glycero-3-phosphocholine + (9Z,12Z,15Z)-Octadecatrienoic acid (R07859, EC 3.1.1.4). Catalysed by secretory phospholipase A2: PLA2G10 (102973811), PLA2G1B (102974314), 102977405, PLA2G12A (102981090), PLA2G5 (102988713), PLA2G3 (102989284), PLA2G2C (102989306), PLA2G2F (102989577), PLA2G2D (102989842), PLA2G12B (102994568); phospholipase B1, membrane-associated: PLB1 (114487280); cytosolic phospholipase A2: PLA2G4D (102983188), PLA2G4F (102983681), PLA2G4E (102984239), PLA2G4A (102985111); HRAS-like suppressor 3: 102988839.
  Phosphatidylcholine => (9Z,12Z,15Z)-Octadecatrienoic acid. Phosphatidylcholine + H2O <=> 2-Acyl-sn-glycero-3-phosphocholine + (9Z,12Z,15Z)-Octadecatrienoic acid (R07860, EC 3.1.1.32). Catalysed by HRAS-like suppressor 3: 102988839.

This pathway is alpha-Linolenic acid metabolism - Physeter macrocephalus (sperm whale).
KEGG pathway pcad00592
Class: Metabolism > Lipid metabolism
